Organism: Mus musculus (translated from human by orthology)

Regulation collected from pathway and interaction resources:
Cfap53 (Cilia- and flagella-associated protein 53) activates [this gene product] [SIGNOR; PMID 33347437]
Foxp3 (Forkhead box protein P3) regulates transcription of [this gene product] [HTRIdb; PMID 20554955]

Target: Odad4
Identifier: Q9D4B2
Protein name: Outer dynein arm-docking complex subunit 4